Riboflavin/FAD biosynthesis in Pararhizobium T808

Genome GCF_029277445.1 (Alphaproteobacteria); 8 of 12 orthologous groups present.

- ribA, GTP cyclohydrolase II (COG0807; EC 3.5.4.25): PYR65_RS17755 (WP_276118925.1, 366 aa)
- ArfB, 2-amino-5-formylamino-6-ribosylaminopyrimidin-4-one 5'-monophosphate deformylase (COG1402; EC 3.5.1.102): PYR65_RS05355 (WP_276120209.1, 263 aa)
- RibD1, Diaminohydroxyphosphoribosylaminopyrimidine deaminase (COG0117; EC 3.5.4.26): PYR65_RS15650 (WP_276118621.1, 370 aa)
- RibD2, 5-amino-6-(5-phosphoribosylamino)uracil reductase (COG1985; EC 1.1.1.193): PYR65_RS15650 (WP_276118621.1, 370 aa)
- RibB, 3,4-dihydroxy-2-butanone 4-phosphate synthase (COG0108; EC 4.1.99.12): PYR65_RS17755 (WP_276118925.1, 366 aa)
- RibE, 6,7-dimethyl-8-ribityllumazine synthase (COG0054; EC 2.5.1.78): PYR65_RS09855 (WP_276121026.1, 157 aa), PYR65_RS15625 (WP_276118617.1, 153 aa)
- RibC, Riboflavin synthase (COG0307; EC 2.5.1.9): PYR65_RS15645 (WP_276118620.1, 206 aa)
- RibF1, FAD synthase (COG0196; EC 2.7.7.2): PYR65_RS18335 (WP_276119015.1, 332 aa)
Not found in this genome: gch3 (COG2429), RibCA (COG1731), RifK (COG1339), RibL (COG0615)
